One subsystem of EMBL GEMs Salinicoccus halodurans H3B36, a genome-scale metabolic model of Salinicoccus halodurans H3B36: 86 reactions and 36 genes.
The model file names no subsystems; reactions are grouped by the subsystem or pathway that their identifiers have in BiGG, VMH, KEGG or MetaCyc, so a group may be only a fragment of its pathway.

- 1,2-Diacyl-sn-glycerol (didodecanoyl, n-C12:0) [periplasm] -> 1,2-Diacyl-sn-glycerol (didodecanoyl, n-C12:0) [cytosol]. 1,2 diacylglycerol transport via flipping (periplasm to cytoplasm, n-C12:0), no gene assigned.
- 1,2-Diacyl-sn-glycerol (ditetradecanoyl, n-C14:0) [periplasm] -> 1,2-Diacyl-sn-glycerol (ditetradecanoyl, n-C14:0) [cytosol]. 1,2 diacylglycerol transport via flipping (periplasm to cytoplasm, n-C14:0), no gene assigned.
- 1,2-Diacyl-sn-glycerol (ditetradec-7-enoyl, n-C14:1) [periplasm] -> 1,2-Diacyl-sn-glycerol (ditetradec-7-enoyl, n-C14:1) [cytosol]. 1,2 diacylglycerol transport via flipping (periplasm to cytoplasm, n-C14:1), no gene assigned.
- 1,2-Diacyl-sn-glycerol (dihexadec-9-enoyl, n-C16:1) [periplasm] -> 1,2-Diacyl-sn-glycerol (dihexadec-9-enoyl, n-C16:1) [cytosol]. 1,2 diacylglycerol transport via flipping (periplasm to cytoplasm, n-C16:1), no gene assigned.
- 1,2-Diacyl-sn-glycerol (dioctadecanoyl, n-C18:0) [periplasm] -> 1,2-Diacyl-sn-glycerol (dioctadecanoyl, n-C18:0) [cytosol]. 1,2 diacylglycerol transport via flipping (periplasm to cytoplasm, n-C18:0), no gene assigned.
- 1,2-Diacyl-sn-glycerol (dioctadec-11-enoyl, n-C18:1) [periplasm] -> 1,2-Diacyl-sn-glycerol (dioctadec-11-enoyl, n-C18:1) [cytosol]. 1,2 diacylglycerol transport via flipping (periplasm to cytoplasm, n-C18:1), no gene assigned.
- (R)-Propane-1,2-diol [periplasm] <-> (R)-Propane-1,2-diol [cytosol]. (R)-Propane-1,2-diol facilitated transport (periplasm), no gene assigned.
- ATP [cytosol] + H2O [cytosol] + 1,4-alpha-D-glucan [periplasm] -> 1,4-alpha-D-glucan [cytosol] + ADP [cytosol] + H+ [cytosol] + Phosphate [cytosol]. 1,4-alpha-D-glucan transport via ABC system (periplasm), no gene assigned.
- 2-Acyl-sn-glycero-3-phosphoethanolamine (n-C12:0) [periplasm] -> 2-Acyl-sn-glycero-3-phosphoethanolamine (n-C12:0) [cytosol]. 2-Acyl-sn-glycero-3-phosphoethanolamine (n-C12:0) transporter via facilitated diffusion (periplasm), no gene assigned.
- 2-Acyl-sn-glycero-3-phosphoethanolamine (n-C14:0) [periplasm] -> 2-Acyl-sn-glycero-3-phosphoethanolamine (n-C14:0) [cytosol]. 2-Acyl-sn-glycero-3-phosphoethanolamine (n-C14:0) transporter via facilitated diffusion (periplasm), no gene assigned.
- 2-Acyl-sn-glycero-3-phosphoethanolamine (n-C14:1) [periplasm] -> 2-Acyl-sn-glycero-3-phosphoethanolamine (n-C14:1) [cytosol]. 2-Acyl-sn-glycero-3-phosphoethanolamine (n-C14:1) transporter via facilitated diffusion (periplasm), no gene assigned.
- 2-Acyl-sn-glycero-3-phosphoethanolamine (n-C16:0) [periplasm] -> 2-Acyl-sn-glycero-3-phosphoethanolamine (n-C16:0) [cytosol]. 2-Acyl-sn-glycero-3-phosphoethanolamine (n-C16:0) transporter via facilitated diffusion (periplasm), no gene assigned.
- 2-Acyl-sn-glycero-3-phosphoethanolamine (n-C16:1) [periplasm] -> 2-Acyl-sn-glycero-3-phosphoethanolamine (n-C16:1) [cytosol]. 2-Acyl-sn-glycero-3-phosphoethanolamine (n-C16:1) transporter via facilitated diffusion (periplasm), no gene assigned.
- 2-Acyl-sn-glycero-3-phosphoethanolamine (n-C18:0) [periplasm] -> 2-Acyl-sn-glycero-3-phosphoethanolamine (n-C18:0) [cytosol]. 2-Acyl-sn-glycero-3-phosphoethanolamine (n-C18:0) transporter via facilitated diffusion (periplasm), no gene assigned.
- 2-Acyl-sn-glycero-3-phosphoethanolamine (n-C18:1) [periplasm] -> 2-Acyl-sn-glycero-3-phosphoethanolamine (n-C18:1) [cytosol]. 2-Acyl-sn-glycero-3-phosphoethanolamine (n-C18:1) transporter via facilitated diffusion (periplasm), no gene assigned.
- 2-Acyl-sn-glycero-3-phosphoglycerol (n-C16:1) [periplasm] -> 2-Acyl-sn-glycero-3-phosphoglycerol (n-C16:1) [cytosol]. 2-Acyl-sn-glycero-3-phosphoglycerol (n-C16:1) transporter via facilitated diffusion (periplasm), no gene assigned.
- 2-Acyl-sn-glycero-3-phosphoglycerol (n-C18:1) [periplasm] -> 2-Acyl-sn-glycero-3-phosphoglycerol (n-C18:1) [cytosol]. 2-Acyl-sn-glycero-3-phosphoglycerol (n-C18:1) transporter via facilitated diffusion (periplasm), no gene assigned.
- H+ [periplasm] + 4-Hydroxyphenylacetate [periplasm] -> H+ [cytosol] + 4-Hydroxyphenylacetate [cytosol]. 4 hydroxyphenylacetate transport in via proton symport periplasm, encoded by WP_046789682.1.
- Phosphoenolpyruvate [cytosol] + N-Acetylmuramate [periplasm] -> N-acetylmuramate 6-phosphate [cytosol] + Pyruvate [cytosol]. N-acetylmuramate transport via PEP:Pyr PTS (periplasm), no gene assigned.
- ATP [cytosol] + H2O [cytosol] + D-Alanyl-D-alanine [periplasm] -> ADP [cytosol] + D-Alanyl-D-alanine [cytosol] + H+ [cytosol] + Phosphate [cytosol]. D-alanyl-D-alanine (DalaDala) transport via ABC system (periplasm), encoded by WP_046789535.1 and WP_046789538.1 and WP_046789748.1 and WP_046790892.1 and WP_082103641.1.
- L-Arabinose [cytosol] + H+ [periplasm] -> H+ [cytosol] + L-Arabinose [periplasm]. L-arabinose transport via proton antiport (periplasm), encoded by WP_046789225.1.
- ATP [cytosol] + H2O [cytosol] + L-Arginine [periplasm] -> ADP [cytosol] + L-Arginine [cytosol] + H+ [cytosol] + Phosphate [cytosol]. L-arginine transport via ABC system (periplasm) (EC 3.6.3.21), encoded by WP_046789527.1 and WP_082103639.1.
- L-Aspartate [periplasm] + 2 H+ [periplasm] -> L-Aspartate [cytosol] + 2 H+ [cytosol]. Aspartate transport via proton symport (2 H) (periplasm), encoded by WP_046790880.1.
- L-Aspartate [periplasm] + H+ [periplasm] -> L-Aspartate [cytosol] + H+ [cytosol]. L-aspartate transport in via proton symport (periplasm), encoded by WP_046790621.1 or WP_046790880.1.
- ATP [cytosol] + H2O [cytosol] + Butanesulfonate [periplasm] -> ADP [cytosol] + Butanesulfonate [cytosol] + H+ [cytosol] + Phosphate [cytosol]. Butanesulfonate transport via ABC system (periplasm), encoded by WP_046791299.1 and WP_046791300.1 and WP_046791601.1.
- H+ [periplasm] + Benzoate [periplasm] -> H+ [cytosol] + Benzoate [cytosol]. Benzoate transport in via proton symport (periplasm), encoded by WP_046789087.1.
- Phosphoenolpyruvate [cytosol] + Cellobiose [extracellular space] -> Pyruvate [cytosol] + 6pgg c [cytosol]. Cellobiose transport via PEPPyr PTS, no gene assigned.
- ATP [cytosol] + H2O [cytosol] + Cys-Gly [periplasm] -> ADP [cytosol] + Cys-Gly [cytosol] + H+ [cytosol] + Phosphate [cytosol]. L-Cysteinylglycine (Cys-Gly) transport via ABC system (periplasm), encoded by WP_046789535.1 and WP_046789538.1 and WP_046789748.1 and WP_046790892.1 and WP_082103641.1.
- Citrate [periplasm] + H+ [periplasm] -> Citrate [cytosol] + H+ [cytosol]. CITt kt, encoded by WP_046789206.1.
- L-Carnitine [periplasm] + H+ [periplasm] <-> L-Carnitine [cytosol] + H+ [cytosol]. L-carnitine outward transport (H+ antiport), no gene assigned.
- H+ [periplasm] + D Arabinose [cytosol] -> H+ [cytosol] + D Arabinose [periplasm]. D-arabinose transport via proton antiport (periplasm), encoded by WP_046789225.1 or WP_046790482.1.
- GTP [cytosol] + H2O [cytosol] + Fe3+ [periplasm] -> Fe3+ [cytosol] + GDP [cytosol] + H+ [cytosol] + Phosphate [cytosol]. Iron (III) transport via ABC system (GTP) (periplasm), encoded by WP_046790166.1.
- Fumarate [periplasm] + 2 H+ [periplasm] -> Fumarate [cytosol] + 2 H+ [cytosol]. Fumarate transport via proton symport (2 H) (periplasm), encoded by WP_046790880.1.
- D-Gluconate [periplasm] + H+ [periplasm] <-> D-Gluconate [cytosol] + H+ [cytosol]. D-gluconate transport via proton symport, reversible (periplasm), encoded by WP_046791181.1.
- L-Glutamate [periplasm] + H+ [periplasm] <-> L-Glutamate [cytosol] + H+ [cytosol]. L-glutamate transport via proton symport, reversible (periplasm), encoded by WP_046790621.1 or WP_046790880.1.
- Glycolate [periplasm] + H+ [periplasm] <-> Glycolate [cytosol] + H+ [cytosol]. Glycolate transport via proton symport, reversible (periplasm), encoded by WP_082103698.1.
- H2O [periplasm] <-> H2O [cytosol]. H2O transport via diffusion (periplasm), spontaneous (no gene).
- H+ [periplasm] + Hexanoate (n-C6:0) [periplasm] <-> H+ [cytosol] + Hexanoate (n-C6:0) [cytosol]. Hexanoate transport via proton symport, reversible (periplasm), no gene assigned.
- ATP [cytosol] + H2O [cytosol] + L-Histidine [periplasm] -> ADP [cytosol] + H+ [cytosol] + L-Histidine [cytosol] + Phosphate [cytosol]. L-histidine transport via ABC system (periplasm) (EC 3.6.3.21), encoded by WP_046789527.1 and WP_082103639.1.
- H+ [periplasm] + Isocitrate [periplasm] <-> H+ [cytosol] + Isocitrate [cytosol]. ICITt kt, encoded by WP_046789206.1.
- Myo-Inositol [periplasm] + Sodium [periplasm] -> Myo-Inositol [cytosol] + Sodium [cytosol]. Na+/myo-inositol symporter (periplasm), encoded by WP_046789714.1.
- 2 H+ [periplasm] + D-Malate [periplasm] -> 2 H+ [cytosol] + D-Malate [cytosol]. D-Malate transport via proton symport (2 H) (periplasm), encoded by WP_046790880.1.
- 2 H+ [periplasm] + L-Malate [periplasm] -> 2 H+ [cytosol] + L-Malate [cytosol]. Malate transport via proton symport (2 H) (periplasm), encoded by WP_046790880.1.
- Melibiose [cytosol] + H+ [periplasm] -> H+ [cytosol] + Melibiose [periplasm]. Melibiose transport in via antiport (periplasm), encoded by WP_046789225.1.
- H+ [periplasm] + Mn2+ [periplasm] -> H+ [cytosol] + Mn2+ [cytosol]. Manganese (Mn+2) transport in via proton symport (periplasm), encoded by WP_046790996.1.
- ATP [cytosol] + H2O [cytosol] + Methanesulfonate [periplasm] -> ADP [cytosol] + H+ [cytosol] + Methanesulfonate [cytosol] + Phosphate [cytosol]. Methanesulfonate transport via ABC system (periplasm), encoded by WP_046791299.1 and WP_046791300.1 and WP_046791601.1.
- ATP [cytosol] + H2O [cytosol] + 1,2-didodecanoyl-sn-glycerol 3-phosphate [cytosol] -> ADP [cytosol] + H+ [cytosol] + Phosphate [cytosol] + 1,2-didodecanoyl-sn-glycerol 3-phosphate [periplasm]. Phosphatidate transport via ABC system (n-C12:0, periplasm), encoded by WP_046790003.1 or WP_046790652.1 or WP_046790756.1.
- ATP [cytosol] + H2O [cytosol] + 1,2-ditetradecanoyl-sn-glycerol 3-phosphate [cytosol] -> ADP [cytosol] + H+ [cytosol] + Phosphate [cytosol] + 1,2-ditetradecanoyl-sn-glycerol 3-phosphate [periplasm]. Phosphatidate transport via ABC system (n-C14:0, periplasm), encoded by WP_046790003.1 or WP_046790652.1 or WP_046790756.1.
- ATP [cytosol] + H2O [cytosol] + 1,2-ditetradec-7-enoyl-sn-glycerol 3-phosphate [cytosol] -> ADP [cytosol] + H+ [cytosol] + Phosphate [cytosol] + 1,2-ditetradec-7-enoyl-sn-glycerol 3-phosphate [periplasm]. Phosphatidate transport via ABC system (n-C14:1, periplasm), encoded by WP_046790003.1 or WP_046790652.1 or WP_046790756.1.
- ATP [cytosol] + H2O [cytosol] + 1,2-dihexadecanoyl-sn-glycerol 3-phosphate [cytosol] -> ADP [cytosol] + H+ [cytosol] + Phosphate [cytosol] + 1,2-dihexadecanoyl-sn-glycerol 3-phosphate [periplasm]. Phosphatidate transport via ABC system (n-C16:0, periplasm), encoded by WP_046790003.1 or WP_046790652.1 or WP_046790756.1.
- ATP [cytosol] + H2O [cytosol] + 1,2-dihexadec-9-enoyl-sn-glycerol 3-phosphate [cytosol] -> ADP [cytosol] + H+ [cytosol] + Phosphate [cytosol] + 1,2-dihexadec-9-enoyl-sn-glycerol 3-phosphate [periplasm]. Phosphatidate transport via ABC system (n-C16:1, periplasm), encoded by WP_046790003.1 or WP_046790652.1 or WP_046790756.1.
- ATP [cytosol] + H2O [cytosol] + 1,2-dioctadecanoyl-sn-glycerol 3-phosphate [cytosol] -> ADP [cytosol] + H+ [cytosol] + Phosphate [cytosol] + 1,2-dioctadecanoyl-sn-glycerol 3-phosphate [periplasm]. Phosphatidate transport via ABC system (n-C18:0, periplasm), encoded by WP_046790003.1 or WP_046790652.1 or WP_046790756.1.
- ATP [cytosol] + H2O [cytosol] + 1,2-dioctadec-11-enoyl-sn-glycerol 3-phosphate [cytosol] -> ADP [cytosol] + H+ [cytosol] + Phosphate [cytosol] + 1,2-dioctadec-11-enoyl-sn-glycerol 3-phosphate [periplasm]. Phosphatidate transport via ABC system (n-C18:1, periplasm), encoded by WP_046790003.1 or WP_046790652.1 or WP_046790756.1.
- ATP [cytosol] + H2O [cytosol] + Phosphatidylethanolamine (didodecanoyl, n-C12:0) [cytosol] -> ADP [cytosol] + H+ [cytosol] + Phosphate [cytosol] + Phosphatidylethanolamine (didodecanoyl, n-C12:0) [periplasm]. Phosphatidylethanolamine transport via ABC system (n-C12:0, periplasm), encoded by WP_046790003.1 or WP_046790652.1 or WP_046790756.1.
- ATP [cytosol] + H2O [cytosol] + Phosphatidylethanolamine (ditetradecanoyl, n-C14:0) [cytosol] -> ADP [cytosol] + H+ [cytosol] + Phosphate [cytosol] + Phosphatidylethanolamine (ditetradecanoyl, n-C14:0) [periplasm]. Phosphatidylethanolamine transport via ABC system (n-C14:0, periplasm), encoded by WP_046790003.1 or WP_046790652.1 or WP_046790756.1.
- ATP [cytosol] + H2O [cytosol] + Phosphatidylethanolamine (ditetradec-7-enoyl, n-C14:1) [cytosol] -> ADP [cytosol] + H+ [cytosol] + Phosphate [cytosol] + Phosphatidylethanolamine (ditetradec-7-enoyl, n-C14:1) [periplasm]. Phosphatidylethanolamine transport via ABC system (n-C14:1, periplasm), encoded by WP_046790003.1 or WP_046790652.1 or WP_046790756.1.
- ATP [cytosol] + H2O [cytosol] + Phosphatidylethanolamine (dihexadecanoyl, n-C16:0) [cytosol] -> ADP [cytosol] + H+ [cytosol] + Phosphate [cytosol] + Phosphatidylethanolamine (dihexadecanoyl, n-C16:0) [periplasm]. Phosphatidylethanolamine transport via ABC system (n-C16:0, periplasm), encoded by WP_046790003.1 or WP_046790652.1 or WP_046790756.1.
- ATP [cytosol] + H2O [cytosol] + Phosphatidylethanolamine (dihexadec-9enoyl, n-C16:1) [cytosol] -> ADP [cytosol] + H+ [cytosol] + Phosphate [cytosol] + Phosphatidylethanolamine (dihexadec-9enoyl, n-C16:1) [periplasm]. Phosphatidylethanolamine transport via ABC system (n-C16:1, periplasm), encoded by WP_046790003.1 or WP_046790652.1 or WP_046790756.1.
- ATP [cytosol] + H2O [cytosol] + Phosphatidylethanolamine (dioctadecanoyl, n-C18:0) [cytosol] -> ADP [cytosol] + H+ [cytosol] + Phosphate [cytosol] + Phosphatidylethanolamine (dioctadecanoyl, n-C18:0) [periplasm]. Phosphatidylethanolamine transport via ABC system (n-C18:0, periplasm), encoded by WP_046790003.1 or WP_046790652.1 or WP_046790756.1.
- ATP [cytosol] + H2O [cytosol] + Phosphatidylethanolamine (dioctadec-11-enoyl, n-C18:1) [cytosol] -> ADP [cytosol] + H+ [cytosol] + Phosphate [cytosol] + Phosphatidylethanolamine (dioctadec-11-enoyl, n-C18:1) [periplasm]. Phosphatidylethanolamine transport via ABC system (n-C18:1, periplasm), encoded by WP_046790003.1 or WP_046790652.1 or WP_046790756.1.
- ATP [cytosol] + H2O [cytosol] + Phosphatidylglycerol (dihexadec-9-enoyl, n-C16:1) [cytosol] -> ADP [cytosol] + H+ [cytosol] + Phosphate [cytosol] + Phosphatidylglycerol (dihexadec-9-enoyl, n-C16:1) [periplasm]. Phosphatidylglycerol transport via ABC system (n-C16:1, periplasm), encoded by WP_046790003.1 or WP_046790652.1 or WP_046790756.1.
- ATP [cytosol] + H2O [cytosol] + Phosphatidylglycerol (dioctadec-11-enoyl, n-C18:1) [cytosol] -> ADP [cytosol] + H+ [cytosol] + Phosphate [cytosol] + Phosphatidylglycerol (dioctadec-11-enoyl, n-C18:1) [periplasm]. Phosphatidylglycerol transport via ABC system (n-C18:1, periplasm), encoded by WP_046790003.1 or WP_046790652.1 or WP_046790756.1.
- 3 Sodium [periplasm] + Phosphate [periplasm] -> 3 Sodium [cytosol] + Phosphate [cytosol]. Phosphate transport in via three Na+ symporter (periplasm), no gene assigned.
- Sodium [periplasm] + Propionate (n-C3:0) [periplasm] -> Sodium [cytosol] + Propionate (n-C3:0) [cytosol]. Na+/Propionate symporter (periplasm), encoded by WP_046791159.1.
- ATP [cytosol] + H2O [cytosol] + L-Prolinylglycine [periplasm] -> ADP [cytosol] + H+ [cytosol] + Phosphate [cytosol] + L-Prolinylglycine [cytosol]. L-Prolinylglycine (Pro-Gly) transport via ABC system (periplasm), encoded by WP_046789535.1 and WP_046789538.1 and WP_046789748.1 and WP_046790892.1 and WP_082103641.1.
- H+ [periplasm] + L-Proline [periplasm] <-> H+ [cytosol] + L-Proline [cytosol]. L-proline reversible transport via proton symport (periplasm), no gene assigned.
- Sodium [periplasm] + L-Proline [periplasm] -> Sodium [cytosol] + L-Proline [cytosol]. Na+/Proline-L symporter (periplasm), encoded by WP_046791159.1.
- Phosphoenolpyruvate [cytosol] + Salicin [periplasm] -> Pyruvate [cytosol] + Salicin 6-phosphate [cytosol]. Salicin transport via PEPPyr  periplasm, no gene assigned.
- H+ [periplasm] + Shikimate [periplasm] -> H+ [cytosol] + Shikimate [cytosol]. Shikimate transport in via proton symport (periplasm), encoded by WP_046789758.1.
- Phosphoenolpyruvate [cytosol] + Sucrose [periplasm] -> Pyruvate [cytosol] + Sucrose 6-phosphate [cytosol]. Sucrose transport via PEP:Pyr  (periplasm), encoded by WP_046790779.1.
- ATP [cytosol] + H2O [cytosol] + Taurine [periplasm] -> ADP [cytosol] + H+ [cytosol] + Phosphate [cytosol] + Taurine [cytosol]. Taurine transport via ABC system (periplasm) (EC 3.6.3.36), encoded by WP_046791299.1 and WP_046791300.1 and WP_046791601.1.
- H+ [periplasm] + L-Tyrosine [periplasm] <-> H+ [cytosol] + L-Tyrosine [cytosol]. L-tyrosine reversible transport via proton symport (periplasm), encoded by WP_046789373.1.
- GTP [cytosol] + H2O [cytosol] + Fe2+ [periplasm] -> Fe2+ [cytosol] + GDP [cytosol] + H+ [cytosol] + Phosphate [cytosol]. Iron (II) transport via ABC system (GTP) (periplasm), encoded by WP_046790166.1.
- Fe2+ [cytosol] + H+ [periplasm] + Potassium [periplasm] -> H+ [cytosol] + Potassium [cytosol] + Fe2+ [periplasm]. Iron(II) transport out via antiport (periplasm), no gene assigned.
- ATP [cytosol] + Reduced glutathione [cytosol] + H2O [cytosol] -> ADP [cytosol] + H+ [cytosol] + Phosphate [cytosol] + Reduced glutathione [periplasm]. Glutathione export via ABC system (cytoplasm to periplasm), encoded by WP_046790039.1.
- ATP [cytosol] + H2O [cytosol] + Reduced glutathione [periplasm] -> ADP [cytosol] + Reduced glutathione [cytosol] + H+ [cytosol] + Phosphate [cytosol]. Reduced glutathione via ABC system (periplasm), no gene assigned.
- Lactose [cytosol] + H+ [periplasm] -> H+ [cytosol] + Lactose [periplasm]. Lactose transport via proton aniport (periplasm), encoded by WP_046789225.1 or WP_046789348.1.
- H+ [periplasm] + Lactose [periplasm] <-> H+ [cytosol] + Lactose [cytosol]. Lactose transport via proton symport (periplasm), no gene assigned.
- ATP [cytosol] + H2O [cytosol] + L-Lysine [periplasm] -> ADP [cytosol] + H+ [cytosol] + L-Lysine [cytosol] + Phosphate [cytosol]. L-lysine transport via ABC system (periplasm) (EC 3.6.3.21), encoded by WP_046789527.1 and WP_082103639.1.
- L-Lysine [cytosol] + H+ [periplasm] -> H+ [cytosol] + L-Lysine [periplasm]. L-lysine transport out via proton antiport (cytoplasm to periplasm), encoded by WP_046789741.1.
- ATP [cytosol] + H2O [cytosol] + Spermidine [periplasm] -> ADP [cytosol] + H+ [cytosol] + Phosphate [cytosol] + Spermidine [cytosol]. Spermidine transport via ABC system (periplasm) (EC 3.6.3.31), no gene assigned.
- Spermidine [cytosol] + H+ [periplasm] -> H+ [cytosol] + Spermidine [periplasm]. Spermidine transport out via proton antiport (periplasm), encoded by WP_046790800.1 and WP_046790801.1.
- 2 H+ [periplasm] + Succinate [periplasm] -> 2 H+ [cytosol] + Succinate [cytosol]. Succinate transport via proton symport (2 H) (periplasm), encoded by WP_046790880.1.
- Succinate [cytosol] + L-tartrate [periplasm] <-> L-tartrate [cytosol] + Succinate [periplasm]. Tartrate/succinate antiporter (periplasm), encoded by WP_046791455.1.
- ATP [cytosol] + H2O [cytosol] + L-Threonine [periplasm] -> ADP [cytosol] + H+ [cytosol] + Phosphate [cytosol] + L-Threonine [cytosol]. L-threonine transport via ABC system (periplasm), no gene assigned.
- L-Threonine [cytosol] + H+ [periplasm] -> H+ [cytosol] + L-Threonine [periplasm]. L-threonine efflux transport via proton antiport (periplasm), encoded by WP_046789469.1.

Genes: WP_046789682.1, WP_046789535.1, WP_046789538.1, WP_046789748.1, WP_046790892.1, WP_082103641.1, WP_046789225.1, WP_046789527.1, WP_082103639.1, WP_046790880.1, WP_046790621.1, WP_046791299.1, WP_046791300.1, WP_046791601.1, WP_046789087.1, WP_046789206.1, WP_046790482.1, WP_046790166.1, WP_046791181.1, WP_082103698.1, WP_046790039.1, WP_046789714.1, WP_046789348.1, WP_046789741.1, WP_046790996.1, WP_046790003.1, WP_046790652.1, WP_046790756.1, WP_046791159.1, WP_046789758.1, WP_046790800.1, WP_046790801.1, WP_046790779.1, WP_046791455.1, WP_046789469.1, WP_046789373.1

Subsystem: Transport, Inner Membrane